Aminosugar metabolism in Helicobacter pullorum MIT 98 5489
Subsystem of AGORA2 Helicobacter pullorum MIT 98 5489, a genome-scale metabolic model of Helicobacter pullorum MIT 98 5489, version 2.01. It holds 8 reactions and 9 genes.
Reactions are grouped by the subsystem they have in other AGORA2 strains.

1. N-acetylneuraminate synthase (ACNAMS), EC 2.5.1.56, 4.1.3.19
   N-acetyl-D-mannosamine + Water + Phosphoenolpyruvate → N-acetylneuraminate + hydrogenphosphate  (cytoplasm)
   Genes: 537972.5.peg.1077

2. CMP Sialic Acid Synthase (CMPSAS), EC 2.7.7.43
   N-acetylneuraminate + CTP → CMP-N-acetyl-beta-neuraminate(2-) + Diphosphate  (cytoplasm)
   Genes: 537972.5.peg.1152 or 537972.5.peg.558

3. Glutamine-Fructose-6-Phosphate Transaminase (GF6PTA), EC 2.6.1.16
   D-Fructose 6-phosphate + L-glutamine → D-Glucosamine 6-phosphate + L-glutamate  (cytoplasm)
   Genes: 537972.5.853.peg

4. UDP-N-Acetylglucosamine Diphosphorylase (UAGDP), EC 2.7.7.23
   N-Acetyl-D-glucosamine 1-phosphate + proton + UTP → Diphosphate + UDP-N-acetyl-alpha-D-glucosamine(2-)  (cytoplasm)
   Genes: 537972.5.17_5_4.peg

5. UDP-N-Acetylglucosamine 4-Epimerase (UAG4E), EC 5.1.3.7
   UDP-N-acetyl-alpha-D-glucosamine(2-) ⇌ UDP-N-acetyl-D-galactosamine(2-)  (cytoplasm)
   Genes: 537972.5.peg.570

6. UDP-N-acetylglucosamine acyltransferase (UAGAAT), EC 2.3.1.129
   (R)-3-Hydroxytetradecanoyl-[acyl-carrier protein] + UDP-N-acetyl-alpha-D-glucosamine(2-) ⇌ acyl carrier protein + UDP-3-O-(3-hydroxytetradecanoyl)-N-acetylglucosamine  (cytoplasm)
   Genes: 537972.5.peg.293

7. UDP-N-acetylglucosamine 1-carboxyvinyltransferase (EC 2.5.1.7) (UAGCVT_r)
   Phosphoenolpyruvate + UDP-N-acetyl-alpha-D-glucosamine(2-) ⇌ hydrogenphosphate + UDP-N-acetyl-3-O-(1-carboxyvinyl)-D-glucosamine  (cytoplasm)
   Genes: 537972.5.peg.830

8. UDPgalactopyranose mutase (UDPGALM), EC 5.4.99.9
   UDP-D-galactose(2-) → UDP-D-galacto-1,4-furanose  (cytoplasm)
   Genes: 537972.5.peg.902